Serotonin transporter activity
Sus scrofa pathway, WikiPathways WP1455
This pathway was inferred from Homo sapiens pathway WP1455.gpml (WP1455_r126351) with a 100.0% conversion rate.
Classified as: serotonin signaling pathway; neuron

Serotonin is a monoamine neurotransmitter. Biochemically derived from tryptophan, serotonin is primarily found in the gastrointestinal tract (GI tract), blood platelets, and the central nervous system (CNS) of animals, including humans. It is popularly thought to be a contributor to feelings of well-being and happiness. This pathway summarizes the role of the antidepressant-sensitive serotonin (5-HT) transporter SERT (encoded by the SLC6A4 gene).

Interactions:
- L-Tryptophan -> Serotonin (this step inhibits TPH2)
- Serotonin binds SLC6A4
- SLC6A4 is linked to SCAMP2
- SLC6A4 is linked to STX1A
- SLC6A4 is linked to ITGB3 (PMID 18317590)
- SLC6A4 is linked to PPP2CB
- Citalopram -| SLC6A4
- NOS1 is linked to SLC6A4 (PMID 17452640)
- IL1B binds IL1R1
- TGFB1I1 is linked to SLC6A4 (PMID 16803896)

Also drawn, without a connecting line: MAOA

Genes and proteins (11): SCAMP2, TGFB1I1, SLC6A4, ITGB3, IL1B, PPP2CB, STX1A, MAOA, NOS1, TPH2, IL1R1

Metabolites: Serotonin, L-Tryptophan, Citalopram

References:
- Chanrion B et al. (2007) Physical interaction between the serotonin transporter and neuronal nitric oxide synthase underlies reciprocal modulation of their activity. Proc Natl Acad Sci U S A. PMID 17452640
- Carneiro AM et al. (2008) Interactions between integrin alphaIIbbeta3 and the serotonin transporter regulate serotonin transport and platelet aggregation in mice and humans. J Clin Invest. PMID 18317590
- Carneiro AM et al. (2006) Serotonin-, protein kinase C-, and Hic-5-associated redistribution of the platelet serotonin transporter. J Biol Chem. PMID 16803896